Pathway: Coronavirus disease - COVID-19 - Camelus dromedarius (Arabian camel)
KEGG pathway cdk05171
Organism: Camelus dromedarius (Arabian camel) (Eukaryotes > Animals > Mammals > Artiodactyla)
Genes are placed on KEGG's reference pathway by orthology. The organism may not use every step.
Class: Human Diseases > Infectious disease: viral

Coronavirus disease of 2019 (COVID-19) is a highly contagious respiratory infection that is caused by the severe acute respiratory syndrome coronavirus 2 (SARS-CoV-2). SARS-CoV-2 infects alveolar epithelial cells [mainly alveolar epithelial type 2 (AEC2) cells] through the angiotensin-converting enzyme 2 (ACE2) receptor. Upon the occupancy of ACE2 by SARS-CoV-2, the increased serum level of free Angiotensin II (Ang II) due to a reduction of ACE2-mediated degradation promotes activation of the NF-kappa B pathway via Ang II type 1 receptor (AT1R), followed by  interleukin-6 (IL-6) production. SARS-CoV-2 also activates the innate immune system; macrophage stimulation triggers the overproduction of pro-inflammatory cytokines, including IL-6, and the "cytokine storm", which results in systemic inflammatory response syndrome and multiple organ failure. The combined effects of complement activation, dysregulated neutrophilia, endothelial injury, and hypercoagulability appear to be intertwined to drive the severe features of COVID-19.

[Interactions and regulation (reference wiring, genes placed by orthology)]
* Angiotensin II activates AGTR1.
* ACE2 has lost its interaction with Angiotensin (1-7).
* Angiotensin (1-7) has lost its interaction with MAS1.
* CYBB activates Superoxide/Hydrogen peroxide.
* Superoxide/Hydrogen peroxide activates NFKB1/RELA.
* NFKB1/RELA induces expression of TNF, IL6, IL1B, IL12A/IL12B, MMP3, MMP1, 105088228 [CCL2] and CXCL8.
* TNF activates TNFRSF1A.
* TNFRSF1A indirectly activates NFKBIA/NFKBIB.
* HBEGF activates EGFR.
* ADAM17 activates TNF, HBEGF and IL6R.
* RNA has lost its interaction with the complex of RPS2 group (RPS2, RPS3, RPS3A, RPS5, RPS6, RPS7, RPS8, RPS9, RPS10, RPS11, RPS12, RPS13, RPS14, RPS15, RPS15A, RPS16, RPS17, RPS18, RPS19, RPS20, RPS21, RPS23, RPS24, RPS27A, RPS28, RPS29, FAU, 105084813 [RP-S30e], 105090583 [RP-SAe], 105095317 [RP-SAe], 105095508 [RP-SAe]) + RPL3 group (RPL3, RPL3L, RPL4, RPL5, RPL6, RPL7, RPL7A, RPL8, RPL9, RPL10L, RPL10, RPL10A, RPL11, RPL12, RPL13, RPL13A, RPL14, RPL15, RPL17, RPL18, RPL18A, RPL19, RPL21, RPL22L1, RPL22, RPL23, RPL23A, RPL24, RSL24D1, RPL26L1, RPL26, RPL27, RPL27A, RPL28, RPL30, RPL31, RPL32, RPL34, RPL35, RPL35A, RPL36, RPL37, RPL38, RPL36A, RPL36AL, RPLP0, RPLP1, RPLP2, 105085048 [RP-L10e], 105095821 [RP-L10e], 105105125 [RP-L13e], 105099727 [RP-L27Ae], 116147371 [RP-L35Ae], 105104605 [RP-L36e], 105104274 [RP-L37Ae], 116151679 [RP-L40e]).
* IL6 activates IL6R.
* IL6R activates IL6ST.
* IL6ST activates JAK1.
* JAK1 activates STAT3.
* STAT3 activates NFKB1/RELA.
* IL6 activates the complex of IL6R + IL6ST.
* The complex of IL6R + IL6ST activates JAK1.
* 105102978 [IGH]/116151844 [IGH]/116153639 [IGH] binds 105105394 [FCGR2A].
* 105105394 [FCGR2A] activates SYK/105105766 [SYK]/116149854 [SYK].
* 105105394 [FCGR2A] indirectly activates MAPK1 group (MAPK1, MAPK3, MAPK11, MAPK12, MAPK13, MAPK14).
* SYK/105105766 [SYK]/116149854 [SYK] activates PIK3CA group (PIK3CA, PIK3CB, PIK3CD, PIK3R1, PIK3R3, PIK3R2) and PLCG1/PLCG2.
* PLCG1/PLCG2 activates Diacylglycerol.
* Diacylglycerol activates PRKCA/PRKCB/PRKCG.
* TLR2/TLR4 activates MYD88.
* MYD88 activates IRAK1/IRAK4.
* IRAK1/IRAK4 activates TRAF6.
* TRAF6 activates the complex of MAP3K7 + TAB2.
* TLR7/TLR8 activates IRAK1/IRAK4.
* TLR3 activates TRAF3.
* TRAF3 activates the complex of IKBKE + TBK1.
* The complex of IKBKE + TBK1 activates IRF3 by phosphorylation.
* IRF3 induces expression of 105095932 [IFNA] group (105095932 [IFNA], 105105457 [IFNA], 105105461 [IFNA], 105105541 [IFNA], 116152603 [IFNA], 116152604 [IFNA]) and IFNB1.
* MAP3K7 indirectly activates MAPK10/MAPK8/MAPK9.
* MAP3K7 activates CHUK/IKBKB/IKBKG by phosphorylation.
* MAPK10/MAPK8/MAPK9 activates JUN/FOS by phosphorylation.
* CHUK/IKBKB/IKBKG phosphorylates NFKBIB/NFKBIA.
* NFKB1/RELA induces expression of NLRP3.
* ISG15 binds IFIH1.
* IFIH1 activates MAVS.
* MAVS activates TRAF3.
* RIGI activates MAVS.
* CASP1 activates IL1B.
* ISG15 binds IRF3.
* CGAS activates Cyclic GMP-AMP.
* Cyclic GMP-AMP activates STING1.
* STING1 binds TBK1.
* TBK1 activates IRF3.
* IFNAR1/IFNAR2 binds JAK1/TYK2.
* JAK1/TYK2 activates STAT1 and STAT2 by phosphorylation.
* STAT2 binds IRF9.
* IRF9 induces expression of ADAR, OAS1, MX1/MX2/116147133 [MX] and EIF2AK2.
* STAT1 binds IRF9.
* 105102978 [IGH]/116151844 [IGH]/116153639 [IGH] binds C1QA group (C1QA, C1QB, C1QC, C1R, C1S).
* C1QA group activates C2 and C4A.
* CFB activates C3.
* C3 activates C3AR1.
* C5 activates C5 group (C5, C6, C7, C8A, C8B, C8G, C9) and C5AR1.
* C5AR1 indirectly activates SELP and VWF.
* C6 group (C6, C7, C8A, C8B, C8G, C9) activates C5 group.
* MBL2/105092419 [MBL] activates MASP1/MASP2.
* MASP1/MASP2 activates MASP1 and F2.
* MASP1 activates CFD.
* CFD activates C3.
* F2 activates F13A1/F13B.

[Genes]
* PIK3CA (105085928): phosphatidylinositol 4,5-bisphosphate 3-kinase catalytic subunit alpha isoform [K00922; EC 2.7.1.153]
* PIK3CB (105086305): phosphatidylinositol 4,5-bisphosphate 3-kinase catalytic subunit beta isoform [K00922; EC 2.7.1.153]
* PIK3CD (105107003): phosphatidylinositol 4,5-bisphosphate 3-kinase catalytic subunit delta isoform [K00922; EC 2.7.1.153]
* PLCG1 (105085024): 1-phosphatidylinositol 4,5-bisphosphate phosphodiesterase gamma-1 isoform X1 [K01116; EC 3.1.4.11]
* 105090416: LOW QUALITY PROTEIN: angiotensin-converting enzyme-like [K01283; EC 3.4.15.1]
* 105090499: angiotensin-converting enzyme-like protein Ace3 [K01283; EC 3.4.15.1]
* F2 (105106867): LOW QUALITY PROTEIN: prothrombin [K01313; EC 3.4.21.5]
* C1R (105098187): complement C1r subcomponent isoform X2 [K01330; EC 3.4.21.41]
* C1S (105098188): complement C1s subcomponent [K01331; EC 3.4.21.42]
* C2 (105087440): complement C2 isoform X1 [K01332; EC 3.4.21.43]
* CFD (105106574): complement factor D isoform X1 [K01334; EC 3.4.21.46]
* CFB (105087438): complement factor B [K01335; EC 3.4.21.47]
* CASP1 (105100418): caspase-1 [K01370; EC 3.4.22.36]
* MMP1 (105087169): interstitial collagenase [K01388; EC 3.4.24.7]
* MMP3 (105087168): stromelysin-1 [K01394; EC 3.4.24.17]
* NFKB1 (105089560): nuclear factor NF-kappa-B p105 subunit isoform X1 [K02580]
* NFKBIB (105093305): NF-kappa-B inhibitor beta [K02581]
* PIK3R1 (105084758): phosphatidylinositol 3-kinase regulatory subunit alpha isoform X1 [K02649]
* PIK3R3 (105092913): phosphatidylinositol 3-kinase regulatory subunit gamma isoform X2 [K02649]
* PIK3R2 (105101867): phosphatidylinositol 3-kinase regulatory subunit beta isoform X1 [K02649]
* PRKCA (105092299): protein kinase C alpha type isoform X1 [K02677; EC 2.7.11.13]
* RPL10A (105101347): large subunit ribosomal protein L10Ae [K02865]
* 105085048: large subunit ribosomal protein L10e [K02866]
* RPL10L (105086460): large subunit ribosomal protein L10e [K02866]
* 105095821: large subunit ribosomal protein L10e [K02866]
* RPL10 (105106621): large subunit ribosomal protein L10e [K02866]
* RPL11 (105097295): large subunit ribosomal protein L11e [K02868]
* RPL12 (105092608): large subunit ribosomal protein L12e [K02870]
* RPL13A (105100205): large subunit ribosomal protein L13Ae [K02872]
* RPL13 (105104340): large subunit ribosomal protein L13e [K02873]
* 105105125: large subunit ribosomal protein L13e [K02873]
* RPL14 (105084626): large subunit ribosomal protein L14e [K02875]
* RPL15 (105095621): large subunit ribosomal protein L15e [K02877]
* RPL17 (105097593): large subunit ribosomal protein L17e [K02880]
* RPL18A (105101859): large subunit ribosomal protein L18Ae [K02882]
* RPL18 (105102905): large subunit ribosomal protein L18e [K02883]
* RPL19 (105099051): large subunit ribosomal protein L19e [K02885]
* RPL21 (105086573): large subunit ribosomal protein L21e [K02889]
* RPL22L1 (105085952): large subunit ribosomal protein L22e [K02891]
* RPL22 (105104718): large subunit ribosomal protein L22e [K02891]
* RPL23A (105088173): large subunit ribosomal protein L23Ae [K02893]
* RPL23 (105099059): large subunit ribosomal protein L23e [K02894]
* RPL24 (105087716): large subunit ribosomal protein L24e [K02896]
* RSL24D1 (105088678): large subunit ribosomal protein L24e [K02896]
* RPL26L1 (105089370): large subunit ribosomal protein L26e [K02898]
* RPL26 (105102982): large subunit ribosomal protein L26e [K02898]
* RPL27A (105093984): large subunit ribosomal protein L27Ae [K02900]
* 105099727: large subunit ribosomal protein L27Ae [K02900]
* RPL27 (105090488): large subunit ribosomal protein L27e [K02901]
* RPL28 (105098746): large subunit ribosomal protein L28e [K02903]
* RPL30 (105090551): large subunit ribosomal protein L30e [K02908]
* RPL31 (105099117): large subunit ribosomal protein L31e [K02910]
* RPL32 (105093096): 60S ribosomal protein L32 [K02912]
* RPL34 (105089890): large subunit ribosomal protein L34e [K02915]
* RPL35A (105101305): large subunit ribosomal protein L35Ae [K02917]
* 116147371: large subunit ribosomal protein L35Ae [K02917]
* RPL35 (105092630): large subunit ribosomal protein L35e [K02918]
* 105104605: large subunit ribosomal protein L36e [K02920]
* RPL36 (116148386): large subunit ribosomal protein L36e [K02920]
* 105104274: 60S ribosomal protein L37a-like [K02921]
* RPL37 (105106948): large subunit ribosomal protein L37e [K02922]
* RPL38 (105104946): large subunit ribosomal protein L38e [K02923]
* RPL3 (105091933): large subunit ribosomal protein L3e [K02925]
* RPL3L (105099729): large subunit ribosomal protein L3e [K02925]
* 116151679: ubiquitin-like [K02927]
* RPL36A (105085486): large subunit ribosomal protein L44e [K02929]
* RPL36AL (105091461): large subunit ribosomal protein L44e [K02929]
* RPL4 (105093268): large subunit ribosomal protein L4e [K02930]
* RPL5 (105085377): large subunit ribosomal protein L5e [K02932]
* RPL6 (105102471): large subunit ribosomal protein L6e [K02934]
* RPL7A (105105836): large subunit ribosomal protein L7Ae [K02936]
* RPL7 (105088554): large subunit ribosomal protein L7e [K02937]
* RPL8 (105104975): large subunit ribosomal protein L8e [K02938]
* RPL9 (105089339): large subunit ribosomal protein L9e [K02940]
* RPLP0 (105104893): large subunit ribosomal protein LP0 [K02941]
* RPLP1 (105087304): large subunit ribosomal protein LP1 [K02942]
* RPLP2 (105105444): large subunit ribosomal protein LP2 [K02943]
* RPS10 (105101365): small subunit ribosomal protein S10e [K02947]
* RPS11 (105100204): small subunit ribosomal protein S11e [K02949]
* RPS12 (105096356): small subunit ribosomal protein S12e [K02951]
* RPS13 (105086673): small subunit ribosomal protein S13e [K02953]
* RPS14 (105098480): small subunit ribosomal protein S14e [K02955]
* RPS15A (105091149): small subunit ribosomal protein S15Ae [K02957]
* RPS15 (105104106): small subunit ribosomal protein S15e [K02958]
* RPS16 (105093321): small subunit ribosomal protein S16e [K02960]
* RPS17 (105094716): small subunit ribosomal protein S17e [K02962]
* RPS18 (105101389): small subunit ribosomal protein S18e [K02964]
* RPS19 (105090231): small subunit ribosomal protein S19e [K02966]
* RPS20 (105097054): small subunit ribosomal protein S20e [K02969]
* RPS21 (105095676): small subunit ribosomal protein S21e [K02971]
* RPS23 (105090673): small subunit ribosomal protein S23e [K02973]
* RPS24 (105092429): small subunit ribosomal protein S24e [K02974]
* RPS27A (105097221): ubiquitin-40S ribosomal protein S27a [K02977]
* RPS28 (116148399): small subunit ribosomal protein S28e [K02979]
* RPS29 (105091396): small subunit ribosomal protein S29e [K02980]
* RPS2 (105099725): small subunit ribosomal protein S2e [K02981]
* 105084813: ubiquitin-like protein FUBI [K02983]
* FAU (105102614): ubiquitin-like protein fubi and ribosomal protein S30 [K02983]
* RPS3A (105099649): small subunit ribosomal protein S3Ae [K02984]
* RPS3 (105097159): 40S ribosomal protein S3 [K02985]
* RPS5 (105096803): small subunit ribosomal protein S5e [K02989]
* RPS6 (105095942): 40S ribosomal protein S6 [K02991]
* RPS7 (105094031): small subunit ribosomal protein S7e [K02993]
* RPS8 (105090885): small subunit ribosomal protein S8e [K02995]
* RPS9 (105105503): small subunit ribosomal protein S9e [K02997]
* 105090583: LOW QUALITY PROTEIN: 40S ribosomal protein SA-like [K02998]
* 105095317: 40S ribosomal protein SA-like [K02998]
* 105095508: 40S ribosomal protein SA-like [K02998]
* TNF (105087473): tumor necrosis factor [K03156]
* TNFRSF1A (105098228): tumor necrosis factor receptor superfamily member 1A isoform X1 [K03158]
* TRAF3 (105103454): TNF receptor-associated factor 3 isoform X1 [K03174]
* TRAF6 (105106823): TNF receptor-associated factor 6 [K03175; EC 2.3.2.27]
* VWF (105098230): von Willebrand factor [K03900]
* FGA (105089287): fibrinogen alpha chain [K03903]
* FGB (105089288): fibrinogen beta chain [K03904]
* FGG (105089286): fibrinogen gamma chain isoform X1 [K03905]
* F13B (105090821): coagulation factor XIII B polypeptide [K03906]
* F13A1 (105099774): coagulation factor XIII A chain [K03917; EC 2.3.2.13]
* C1QA (105088872): complement C1q subcomponent subunit A [K03986]
* C1QB (105088875): complement C1q subcomponent subunit B [K03987]
* C1QC (105088874): complement C1q subcomponent subunit C [K03988]
* C4A (105087437): complement C4-A [K03989]
* C3 (105104550): complement C3 [K03990]
* MBL2 (105085261): mannose-binding protein C [K03991]
* 105092419: mannose-binding protein A [K03991]
* MASP1 (105085838): mannan-binding lectin serine protease 1 [K03992; EC 3.4.21.-]
* MASP2 (105107020): mannan-binding lectin serine protease 2 isoform X3 [K03993; EC 3.4.21.104]
* C5 (105104667): complement C5 [K03994]
* C6 (105106962): complement component C6 [K03995]
* C7 (105106955): complement component C7 [K03996]
* C8A (105092815): complement component C8 alpha chain [K03997]
* C8B (105092814): complement component C8 beta chain [K03998]
* C8G (105106195): complement component 8 subunit gamma [K03999]
* C9 (105106878): complement component C9 [K04000]
* C3AR1 (105098178): C3a anaphylatoxin chemotactic receptor [K04009]
* C5AR1 (105098917): C5a anaphylatoxin chemotactic receptor 1 [K04010]
* AGTR1 (105089509): type-1 angiotensin II receptor [K04166]
* MAS1 (105100380): proto-oncogene Mas [K04303]
* EGFR (105105749): LOW QUALITY PROTEIN: epidermal growth factor receptor [K04361; EC 2.7.10.1]
* MAPK1 (105095214): mitogen-activated protein kinase 1 [K04371; EC 2.7.11.24]
* MAPK3 (105102769): mitogen-activated protein kinase 3 [K04371; EC 2.7.11.24]
* FOS (105086086): proto-oncogene c-Fos [K04379]
* TAB2 (105100906): TGF-beta-activated kinase 1 and MAP3K7-binding protein 2 isoform X1 [K04404]
* MAP3K7 (105095522): mitogen-activated protein kinase kinase kinase 7 isoform X1 [K04427; EC 2.7.11.25]
* MAPK10 (105091591): mitogen-activated protein kinase 10 isoform X4 [K04440; EC 2.7.11.24]
* MAPK8 (105094659): mitogen-activated protein kinase 8 isoform X1 [K04440; EC 2.7.11.24]
* MAPK9 (105100625): mitogen-activated protein kinase 9 isoform X1 [K04440; EC 2.7.11.24]
* MAPK11 (105090355): mitogen-activated protein kinase 11 [K04441; EC 2.7.11.24]
* MAPK12 (105090356): mitogen-activated protein kinase 12 isoform X1 [K04441; EC 2.7.11.24]
* MAPK13 (105101337): mitogen-activated protein kinase 13 isoform X2 [K04441; EC 2.7.11.24]
* MAPK14 (105101338): mitogen-activated protein kinase 14 isoform X1 [K04441; EC 2.7.11.24]
* JUN (105092850): LOW QUALITY PROTEIN: transcription factor AP-1 [K04448]
* CHUK (105084316): inhibitor of nuclear factor kappa-B kinase subunit alpha isoform X1 [K04467; EC 2.7.11.10]
* IL1B (105093155): interleukin-1 beta [K04519]
* STAT3 (105090458): signal transducer and activator of transcription 3 isoform X1 [K04692]
* IRF9 (105102416): interferon regulatory factor 9 [K04693]
* MYD88 (105090692): myeloid differentiation primary response protein MyD88 isoform X1 [K04729]
* IRAK1 (105098727): LOW QUALITY PROTEIN: interleukin-1 receptor-associated kinase 1 [K04730; EC 2.7.11.1]
* IRAK4 (105097094): interleukin-1 receptor-associated kinase 4 [K04733; EC 2.7.11.1]
* NFKBIA (105092140): NF-kappa-B inhibitor alpha [K04734]
* RELA (105102595): transcription factor p65 isoform X1 [K04735]
* IL6R (105089663): interleukin-6 receptor subunit alpha [K05055]
* IL6ST (105087138): interleukin-6 receptor subunit beta [K05060]
* IFNAR1 (105089868): interferon alpha/beta receptor 1 isoform X1 [K05130]
* IFNAR2 (105089871): interferon alpha/beta receptor 2 [K05131]
* TLR3 (105102386): toll-like receptor 3 [K05401]
* TLR7 (105100614): toll-like receptor 7 [K05404]
* IL6 (105095065): interleukin-6 [K05405]
* IL12A (105094260): interleukin-12 subunit alpha isoform X2 [K05406]
* TBK1 (105089261): serine/threonine-protein kinase TBK1 isoform X1 [K05410; EC 2.7.11.10]
* IRF3 (105100198): interferon regulatory factor 3 isoform X1 [K05411]
* 105095932: interferon alpha-14-like [K05414]
* 105105457: LOW QUALITY PROTEIN: interferon alpha-1-like [K05414]
* 105105461: LOW QUALITY PROTEIN: interferon alpha-14-like [K05414]
* 105105541: interferon alpha-1-like [K05414]
* 116152603: interferon alpha-14-like [K05414]
* 116152604: interferon alpha-14-like [K05414]
* IFNB1 (105095933): interferon beta [K05415]
* CSF3 (105099031): granulocyte colony-stimulating factor isoform X2 [K05423]
* IL12B (105099900): interleukin-12 subunit beta [K05425]
* CSF2 (105090018): granulocyte-macrophage colony-stimulating factor [K05427]
* IL2 (105093664): interleukin 2 precursor [K05429]
* 105105766: LOW QUALITY PROTEIN: tyrosine-protein kinase SYK [K05855; EC 2.7.10.2]
* SYK (105106413): tyrosine-protein kinase SYK isoform X1 [K05855; EC 2.7.10.2]
* 116149854: LOW QUALITY PROTEIN: tyrosine-protein kinase SYK-like [K05855; EC 2.7.10.2]
* PLCG2 (105089440): 1-phosphatidylinositol 4,5-bisphosphate phosphodiesterase gamma-2 isoform X1 [K05859; EC 3.1.4.11]
* ADAM17 (105091236): disintegrin and metalloproteinase domain-containing protein 17 isoform X2 [K06059; EC 3.4.24.86]
* 105105394: low affinity immunoglobulin gamma Fc region receptor II isoform X2 [K06472]
* SELP (105092744): P-selectin isoform X1 [K06496]
* NRP1 (105100649): neuropilin 1 [K06724]
* 105102978: uncharacterized protein LOC105102978 [K06856]
* 116151844: uncharacterized protein LOC116151844 [K06856]
* 116153639: immunoglobulin mu heavy chain-like [K06856]
* IKBKB (105086448): inhibitor of nuclear factor kappa-B kinase subunit beta [K07209; EC 2.7.11.10]
* IKBKG (105106603): NF-kappa-B essential modulator isoform X1 [K07210]
* IKBKE (105098613): inhibitor of nuclear factor kappa-B kinase subunit epsilon [K07211; EC 2.7.11.10]
* HBEGF (105098108): proheparin-binding EGF-like growth factor [K08523]
* TMPRSS2 (105101649): transmembrane protease serine 2 isoform X1 [K09633; EC 3.4.21.122]
* ACE2 (105100402): angiotensin-converting enzyme 2 [K09708; EC 3.4.17.23]
* CXCL8 (105091344): interleukin-8 [K10030]
* TLR2 (105099662): toll-like receptor 2 [K10159]
* TLR4 (105104576): toll-like receptor 4 isoform X1 [K10160]
* TLR8 (105100628): toll-like receptor 8 isoform X1 [K10170]
* JAK1 (105107124): tyrosine-protein kinase JAK1 [K11217; EC 2.7.10.2]
* TYK2 (105087637): non-receptor tyrosine-protein kinase TYK2 isoform X1 [K11219; EC 2.7.10.2]
* STAT1 (105088783): signal transducer and activator of transcription 1-alpha/beta isoform X2 [K11220]
* STAT2 (105086362): signal transducer and activator of transcription 2 [K11221]
* ISG15 (105105589): ubiquitin-like protein ISG15 [K12159]
* RIGI (105085563): probable ATP-dependent RNA helicase DDX58 [K12646; EC 5.6.2.6]
* IFIH1 (105093686): interferon-induced helicase C domain-containing protein 1 [K12647; EC 5.6.2.6]
* MAVS (105096015): mitochondrial antiviral-signaling protein isoform X1 [K12648]
* STING1 (105098117): stimulator of interferon response cGAMP interactor 1 [K12654]
* CXCL10 (105091530): C-X-C motif chemokine 10 [K12671]
* NLRP3 (105104203): NACHT, LRR and PYD domains-containing protein 3 isoform X1 [K12800]
* ADAR (105089080): double-stranded RNA-specific adenosine deaminase isoform X1 [K12968; EC 3.5.4.37]
* OAS1 (105101979): 2'-5'-oligoadenylate synthase 1 [K14216; EC 2.7.7.84]
* 105088228: C-C motif chemokine 2 [K14624]
* MX1 (105105470): interferon-induced GTP-binding protein Mx [K14754]
* MX2 (105106579): interferon-induced GTP-binding protein Mx [K14754]
* 116147133: interferon-induced GTP-binding protein Mx [K14754]
* EIF2AK2 (105105818): interferon-induced, double-stranded RNA-activated protein kinase [K16195; EC 2.7.11.1]
* CGAS (105099837): cyclic GMP-AMP synthase isoform X1 [K17834; EC 2.7.7.86]
* PRKCB (105094833): protein kinase C beta type isoform X1 [K19662; EC 2.7.11.13]
* PRKCG (105103265): protein kinase C gamma type [K19663; EC 2.7.11.13]
* CYBB (105101594): cytochrome b-245 heavy chain [K21421; EC 1.-.-.-]
